Organism: Chromochloris zofingiensis
Source: CzofingiensisCyc enzyme list, placed on PMN pathways by enzyme name (computationally predicted pathway/genome database)

Reaction steps:
1. chorismate => prephenate (EC 5.4.99.5)
   enzyme: chorismate mutase, encoded by Cz14g05060
2. prephenate + L-glutamate <=> L-arogenate + 2-oxoglutarate (EC 2.6.1.79)
   no enzyme is linked to this step in the database
3. H+ + L-arogenate => CO2 + H2O + L-phenylalanine (EC 4.2.1.91)
   enzyme: arogenate dehydratase, encoded by Cz13g09120
4. L-arogenate + NADP+ => L-tyrosine + CO2 + NADPH (EC 1.3.1.78)
   enzyme: arogenate dehydrogenase, encoded by UNPLg00363
   follows step 2

Genes (3): Cz14g05060, Cz13g09120, UNPLg00363

Pathway name: superpathway of L-phenylalanine and L-tyrosine biosynthesis

Identifier: PWY-3481
Pathway class: Amino Acid Biosynthesis
Sub-pathways: L-phenylalanine biosynthesis II; L-tyrosine biosynthesis II
Evidence in the reference record: computational

Summary (from the reference record of this pathway):
The three aromatic amino acids tryptophan, tyrosine, and phenylalanine are all derived from a common precursor chorismate. In tyrosine and phenylalanine biosynthesis, chorismate is first converted to an intermediate prephenate. There are two possible routes to synthesize phenylalanine or tyrosine from the intermediate prephenate: 1) via arogenate by the activity of prephenate aminotransferase, illustrated here, or 2) via phenylpyruvate by the activity of prephenate dehydratase for phenylalanine synthesis, or via hydroxyphenylpyruvate by the activity of prephenate dehydrogenase for tyrosine synthesis. The latter route has been confirmed in many microorganisms including E.coli and yeast. In fact, the two alternative routes have been reported co-exist in microorganisms. However, compiling evidence suggests that many plants may only employ the arogenate route for phenylalanine and tyrosine synthesis. There is so far no sound evidence support the other route in plants.
